Lipoate biosynthesis in Salegentibacter mishustinae F1

Genome GCF_020310005.1 (Bacteroidota); 2 of 3 orthologous groups present.

- LipA, Lipoate synthase (COG0320; EC 2.8.1.8): LDL76_RS10455 (WP_037315251.1, 292 aa)
- LipB, Lipoate-protein ligase B (COG0321; EC 2.3.1.181): LDL76_RS07360 (WP_225573913.1, 232 aa)
Not found in this genome: LplA (COG0095)
